Organism: Cucumis sativus L.
Source: MapMan bin assignment (PLAZA 5.0)

Carbon-oxygen lyase (11):
CsaV3_1G010980, CsaV3_1G011430, CsaV3_1G011440, CsaV3_2G017860, CsaV3_2G017900, CsaV3_3G003660, CsaV3_3G005750, CsaV3_3G011860, CsaV3_4G024600, CsaV3_6G040390, CsaV3_6G051460

Carbon-nitrogen lyase (7):
CsaV3_3G040310 CsaV3_1G004560 CsaV3_2G001110 CsaV3_3G040320 CsaV3_5G020010 CsaV3_3G016000 CsaV3_3G000390

Carbon-sulfur lyase (5):
CsaV3_6G018420 CsaV3_3G016420 CsaV3_1G040170 CsaV3_UNG210440 CsaV3_5G003570

MapMan bin: Enzyme classification > EC_4 lyases
Identifier: 50.4
Parent bin: Enzyme classification
Child terms with annotated genes: Enzyme classification > EC_4 lyases > EC_4.2 carbon-oxygen lyase (11); Enzyme classification > EC_4 lyases > EC_4.3 carbon-nitrogen lyase (7); Enzyme classification > EC_4 lyases > EC_4.4 carbon-sulfur lyase (5)
